A KEGG organism pathway
Organism: Sinocyclocheilus rhinocerous (Eukaryotes > Animals > Fishes > Cypriniformes)
The steps and any description are KEGG's general ones. This genome's genes are matched to them by orthology.

[Reaction sequence 1]
Step 1: L-Glutamate => gamma-L-Glutamyl-L-cysteine. ATP + L-Glutamate + L-Cysteine <=> ADP + Orthophosphate + gamma-L-Glutamyl-L-cysteine (R00894, EC 6.3.2.2). Catalysed by glutamate---cysteine ligase catalytic subunit: 107712340, 107751313.
Step 2: gamma-L-Glutamyl-L-cysteine => Glutathione. ATP + gamma-L-Glutamyl-L-cysteine + Glycine <=> ADP + Orthophosphate + Glutathione (R00497, EC 6.3.2.3). Catalysed by glutathione synthase: gss (107724199).

[Further reactions]
gamma-L-Glutamyl-L-cysteine => L-Cysteine + 5-Oxoproline. gamma-L-Glutamyl-L-cysteine <=> 5-Oxoproline + L-Cysteine (R02743, EC 4.3.2.9). Catalysed by gamma-glutamylcyclotransferase: 107709544, 107714254, ggcta (107751821).
5-Oxoproline => L-Glutamate. ATP + 5-Oxoproline + 2 H2O <=> ADP + Orthophosphate + L-Glutamate (R00251, EC 3.5.2.9). Catalysed by 5-oxoprolinase (ATP-hydrolysing): 107716462, 107727975.
NADPH + Glutathione disulfide => NADP+ + Glutathione. 2 Glutathione + NADP+ <=> Glutathione disulfide + NADPH + H+ (R00115, EC 1.8.1.7). Catalysed by glutathione reductase (NADPH): 107740139, 107742476.
Glutathione => Glutathione disulfide. Hydrogen peroxide + 2 Glutathione <=> Glutathione disulfide + 2 H2O (R00274, EC 1.11.1.9). Catalysed by glutathione peroxidase: 107718196, gpx2 (107728961), 107737067, 107740852, gpx3 (107750361), gpx8 (107753103), gpx7 (107757390).
Glutathione => Cys-Gly + L-Glutamate. Glutathione + H2O <=> Cys-Gly + L-Glutamate (R00494, EC 3.4.19.13). Catalysed by gamma-glutamyltranspeptidase / glutathione hydrolase: 107723008, 107727439, ggt7 (107738545), 107755722; gamma-glutamyltranspeptidase / glutathione hydrolase / leukotriene-C4 hydrolase: 107712462, 107712477, 107746206, ggt5a (107753105), ggt1a (107753164), ggt1b (107758666), 107758668.
Cys-Gly => Glycine + L-Cysteine. Cys-Gly + H2O <=> L-Cysteine + Glycine (R00899, EC 3.4.11.1, 3.4.11.2). Catalysed by leucyl aminopeptidase: 107712486, 107753142; aminopeptidase N: 107706934, anpepa (107706939), 107713998, 107720513, 107720521, anpeplb (107738684), 107741007; cytosol aminopeptidase: 107746009, 107754151.
Glutathione + L-Amino acid => (5-L-Glutamyl)-L-amino acid + Cys-Gly. Glutathione + L-Amino acid <=> Cys-Gly + (5-L-Glutamyl)-L-amino acid (R01262, EC 2.3.2.2). Catalysed by gamma-glutamyltranspeptidase / glutathione hydrolase: 107723008, 107727439, ggt7, 107755722; gamma-glutamyltranspeptidase / glutathione hydrolase / leukotriene-C4 hydrolase: 107712462, 107712477, 107746206, ggt5a, ggt1a, ggt1b, 107758668.
(5-L-Glutamyl)-L-amino acid <=> 5-Oxoproline + L-Amino acid (R03749, EC 4.3.2.9). Catalysed by gamma-glutamylcyclotransferase: 107709544, 107714254, ggcta.
Glutathione => Glutathione disulfide. Insulin + 2 Glutathione <=> Reduced insulin + Glutathione disulfide (R02824, EC 1.8.4.2). Catalysed by protein-disulfide reductase (glutathione): txndc12 (107708672), 107739415.
Glutathione => Glutathione disulfide. Lipid hydroperoxide + 2 Glutathione <=> Lipid + Glutathione disulfide + 2 H2O (R03167, EC 1.11.1.12). Catalysed by phospholipid-hydroperoxide glutathione peroxidase: 107723219, 107739954.
RX + Glutathione => R-S-Glutathione. RX + Glutathione <=> Halide + R-S-Glutathione (R03522, EC 2.5.1.18). Catalysed by glutathione S-transferase: 107707815, 107711839, 107712288, 107714765, 107714766, 107719376, 107720698, gstt2 (107723300), 107723302, 107724878, 107725525, 107725529, 107726960, 107726961, gstm.3 (107731161), 107734005, mgst3b (107734273), gstt1b (107736938), 107737872, 107743609, 107743610, mgst3a (107745893), 107751415, mgst2 (107756475), mgst1.1 (107757263), mgst1.2 (107757264); glutathione S-transferase kappa 1: 107716830, 107716832, 107727779; glutathione S-transferase P: 107710458, 107715170; glutathione transferase: 107705452, lancl1 (107725379).
R-S-Glutathione => R-S-Cysteinylglycine + L-Glutamate. R-S-Glutathione + H2O <=> R-S-Cysteinylglycine + L-Glutamate (R03916, EC 2.3.2.2). Catalysed by gamma-glutamyltranspeptidase / glutathione hydrolase: 107723008, 107727439, ggt7, 107755722; gamma-glutamyltranspeptidase / glutathione hydrolase / leukotriene-C4 hydrolase: 107712462, 107712477, 107746206, ggt5a, ggt1a, ggt1b, 107758668.
R-S-Cysteinylglycine => S-Substituted L-cysteine + Glycine. R-S-Cysteinylglycine + H2O <=> S-Substituted L-cysteine + Glycine (R04951, EC 3.4.11.1, 3.4.11.2). Catalysed by leucyl aminopeptidase: 107712486, 107753142; aminopeptidase N: 107706934, anpepa, 107713998, 107720513, 107720521, anpeplb, 107741007; cytosol aminopeptidase: 107746009, 107754151.
S-Substituted L-cysteine + Acetyl-CoA => S-Substituted N-acetyl-L-cysteine. Acetyl-CoA + S-Substituted L-cysteine <=> CoA + S-Substituted N-acetyl-L-cysteine (R04950, EC 2.3.1.80). Catalysed by N-acetyltransferase 8: 107733671, 107733716, nat8l2 (107744405), 107747598, 107758781.
Glutathione => Glutathione disulfide. Protein dithiol + Glutathione disulfide <=> Protein disulfide + 2 Glutathione (R03915, EC 1.8.4.2). Catalysed by protein-disulfide reductase (glutathione): txndc12, 107739415.
Glutathione <=> Cys-Gly + 5-Oxoproline (R11861, EC 4.3.2.7). Catalysed by glutathione-specific gamma-glutamylcyclotransferase: 107721326, 107738989, chac1 (107739370), 107749368.
Glutathione => Glutathione disulfide. 2 Glutathione + ROOH <=> Glutathione disulfide + H2O + ROH (R12578, EC 1.11.1.27). Catalysed by peroxiredoxin 6: 107712864, 107731592, 107739856.
Spermidine => Spermine. S-Adenosylmethioninamine + Spermidine <=> 5'-Methylthioadenosine + Spermine (R02869, EC 2.5.1.22). Catalysed by spermine synthase: 107715334, 107756125.
Tryparedoxin => Tryparedoxin disulfide. 2'-Deoxyribonucleoside diphosphate + Tryparedoxin disulfide + H2O <=> Ribonucleoside diphosphate + Tryparedoxin (R08363, EC 1.17.4.1). Catalysed by ribonucleoside-diphosphate reductase subunit M1: rrm1 (107749935); ribonucleoside-diphosphate reductase subunit M2: 107710585, rrm2 (107721304), rrm2b (107724293), 107756588.
Trypanothione => Trypanothione disulfide. 2'-Deoxyribonucleoside diphosphate + Trypanothione disulfide + H2O <=> Ribonucleoside diphosphate + Trypanothione (R08364, EC 1.17.4.1). Catalysed by ribonucleoside-diphosphate reductase subunit M1: rrm1; ribonucleoside-diphosphate reductase subunit M2: 107710585, rrm2, rrm2b, 107756588.
NADP+ => NADPH. Isocitrate + NADP+ <=> 2-Oxoglutarate + CO2 + NADPH + H+ (R00267, EC 1.1.1.42). Catalysed by isocitrate dehydrogenase: 107714782, 107715227, idh1 (107733642), 107738520.
NADP+ => NADPH. 6-Phospho-D-gluconate + NADP+ <=> D-Ribulose 5-phosphate + CO2 + NADPH + H+ (R01528, EC 1.1.1.44). Catalysed by 6-phosphogluconate dehydrogenase: pgd (107708839), 107716232.
NADP+ => NADPH. beta-D-Glucose 6-phosphate + NADP+ <=> D-Glucono-1,5-lactone 6-phosphate + NADPH + H+ (R02736, EC 1.1.1.363, 1.1.1.49). Catalysed by glucose-6-phosphate 1-dehydrogenase: 107705737, 107723128.
L-Ornithine => Putrescine. L-Ornithine <=> Putrescine + CO2 (R00670, EC 4.1.1.17). Catalysed by ornithine decarboxylase: 107753348, 107758719.
Putrescine => Spermidine. S-Adenosylmethioninamine + Putrescine <=> 5'-Methylthioadenosine + Spermidine (R01920, EC 2.5.1.16). Catalysed by spermidine synthase: 107708792, 107716095.
Cadaverine => Aminopropylcadaverine. S-Adenosylmethioninamine + Cadaverine <=> 5'-Methylthioadenosine + Aminopropylcadaverine (R08359, EC 2.5.1.16). Catalysed by spermidine synthase: 107708792, 107716095.

This pathway is Glutathione metabolism - Sinocyclocheilus rhinocerous.
KEGG pathway srx00480
Class: Metabolism > Metabolism of other amino acids
